# Streptomycin biosynthesis - Novacetimonas hansenii
KEGG pathway kha00521
Organism: Novacetimonas hansenii (Prokaryotes > Bacteria > Alphaproteobacteria > Novacetimonas)
Genes are placed on KEGG's reference pathway by orthology. The organism may not use every step.
Class: Metabolism > Biosynthesis of other secondary metabolites

dTDP-L-Rha biosynthesis, Glc-1P => dTDP-L-Rha (module M00793, complete in this genome)
(1) D-Glucose 1-phosphate => dTDP-glucose. dTTP + D-Glucose 1-phosphate <=> Diphosphate + dTDP-glucose (R02328, EC 2.7.7.24). Catalysed by glucose-1-phosphate thymidylyltransferase: rfbA (IFJ82_01180).
(2) dTDP-glucose => dTDP-4-oxo-6-deoxy-D-glucose. dTDP-glucose <=> dTDP-4-oxo-6-deoxy-D-glucose + H2O (R06513, EC 4.2.1.46). Catalysed by dTDP-glucose 4,6-dehydratase: rfbB (IFJ82_01185).
(3) dTDP-4-oxo-6-deoxy-D-glucose <=> dTDP-4-dehydro-beta-L-rhamnose (R06514, EC 5.1.3.13). Catalysed by dTDP-4-dehydrorhamnose 3,5-epimerase: rfbC (IFJ82_00860), IFJ82_08260.
(4) dTDP-4-dehydro-beta-L-rhamnose => dTDP-L-rhamnose. dTDP-L-rhamnose + NADP+ <=> dTDP-4-dehydro-beta-L-rhamnose + NADPH + H+ (R02777, EC 1.1.1.133). Catalysed by dTDP-4-dehydrorhamnose reductase: rfbD (IFJ82_00855).

Further reactions
* D-Glucose 1-phosphate <=> D-Glucose 6-phosphate (R08639, EC 5.4.2.2). Catalysed by phosphoglucomutase: IFJ82_08120.
* 1D-myo-Inositol 3-phosphate => myo-Inositol. 1D-myo-Inositol 3-phosphate + H2O <=> myo-Inositol + Orthophosphate (R01187, EC 3.1.3.25). Catalysed by myo-inositol-1(or 4)-monophosphatase: IFJ82_11475, IFJ82_15130.
* D-Glucose => D-Glucose 6-phosphate. ATP + D-Glucose <=> ADP + D-Glucose 6-phosphate (R00299, EC 2.7.1.2). Catalysed by glucokinase: glk (IFJ82_11780); glucokinase: IFJ82_01895.

Modules complete in this genome
* dTDP-L-Rha biosynthesis, Glc-1P => dTDP-L-Rha (M00793)
